Novobiocin biosynthesis - Jatrophihabitans cynanchi
KEGG pathway jcy00401
Organism: Jatrophihabitans cynanchi (Prokaryotes > Bacteria > Actinomycetota > Jatrophihabitans)
Derived from the reference map by orthology, which does not show that the pathway is active here.
Only part of this genome's gene assignments is listed here.
Class: Metabolism > Biosynthesis of other secondary metabolites

Reactions:
- L-Tyrosine <=> 3-(4-Hydroxyphenyl)pyruvate. L-Tyrosine + 2-Oxoglutarate <=> 3-(4-Hydroxyphenyl)pyruvate + L-Glutamate (R00734, EC 2.6.1.1, 2.6.1.9). Catalysed by aspartate aminotransferase: M6B22_09090; histidinol-phosphate aminotransferase: hisC (M6B22_12215), M6B22_20230.
- Prephenate => 3-(4-Hydroxyphenyl)pyruvate. Prephenate + NAD+ <=> 3-(4-Hydroxyphenyl)pyruvate + CO2 + NADH + H+ (R01728, EC 1.3.1.12). Catalysed by prephenate dehydrogenase: M6B22_11410.
